Pathway: Mannose type O-glycan biosynthesis - Xenopus laevis (African clawed frog)
KEGG pathway xla00515
Organism: Xenopus laevis (African clawed frog) (Eukaryotes > Animals > Amphibians > Anura)
Projected from a reference pathway through KEGG orthologs, so not all of it need apply to this organism.
Class: Metabolism > Glycan biosynthesis and metabolism

Biosynthesis of mammalian O-mannosyl glycans is initiated by the transfer of mannose from mannose-P-Dol to serine or threonine residue, followed by extensions with N-acetylglucosamine (GlcNAc) and galactose (Gal) to generate core M1, M2 and M3 glycans. Core M1 and M2 glycans can then be further attached by fucose residues, sialic acid terminals and sulfatded glucuroinc acid terminals. Core M3 glycan is involved in the synthesis of alpha-dystroglycan, a heavily glycosylated protein found in muscle and brain tissues. Core M3 glycan contains a tandem repeat of ribitol 5-phosphate (Rbo5P) and -alpha3-GlcA-beta3-Xyl- repeating structures. Defects of genes encoding core glycans and modified core M3 glycans are associated with various congenital diseases, such as muscular dystrophies caused by reduced O-mannosylation of alpha-dystroglycan in skeletal muscles.

O-glycan biosynthesis, mannose type (core M3) (module M00872, complete in this genome):
(1) Dolichyl phosphate D-mannose + [Protein]-L-serine => (Man)1 (Ser/Thr)1. Dolichyl phosphate D-mannose + [Protein]-L-serine <=> Dolichyl phosphate + G13027 (R07620, EC 2.4.1.109). Catalysed by dolichyl-phosphate-mannose-protein mannosyltransferase: pomt2.L (108698684), pomt1.S (108699937).
(2) (Man)1 (Ser/Thr)1 => (GlcNAc)1 (Man)1 (Ser/Thr)1. UDP-N-acetyl-D-glucosamine + G13027 <=> UDP + G13087 (R11407, EC 2.4.1.312). Catalysed by protein O-mannose beta-1,4-N-acetylglucosaminyltransferase: pomgnt2.L (444520).
(3) (GlcNAc)1 (Man)1 (Ser/Thr)1 => O-mannose core M3. G13087 + UDP-N-acetyl-D-galactosamine <=> O-mannose core M3 + UDP (R12292, EC 2.4.1.313). Catalysed by beta-1,3-N-acetylgalactosaminyltransferase 2: b3galnt2.L (431874).
(4) O-mannose core M3 => Phospho-core M3. O-mannose core M3 + ATP <=> Phospho-core M3 + ADP (R12293, EC 2.7.1.183). Catalysed by glycoprotein-mannosyl O6-kinase: pomk.L (496338).
(5) New starting compound: CTP + D-Ribitol 5-phosphate => CDP-ribitol. CTP + D-Ribitol 5-phosphate <=> Diphosphate + CDP-ribitol (R02921, EC 2.7.7.40). Catalysed by D-ribitol-5-phosphate cytidylyltransferase: crppa.L (108718486).
(6) CDP-ribitol + Phospho-core M3 => (GalNAc)1 (GlcNAc)1 (Man)1 (Rib-ol)1 (P)2 (Ser/Thr)1. Phospho-core M3 + CDP-ribitol <=> G13093 + CMP (R12294, EC 2.7.8.-). Catalysed by fukutin: fktn.S (495324).
(7) (GalNAc)1 (GlcNAc)1 (Man)1 (Rib-ol)1 (P)2 (Ser/Thr)1 => (GalNAc)1 (GlcNAc)1 (Man)1 (Rib-ol)2 (P)3 (Ser/Thr)1. G13093 + CDP-ribitol <=> G13094 + CMP (R12295, EC 2.7.8.-). Catalysed by fukutin-related protein: fkrp.L (108698503).
(8) (GalNAc)1 (GlcNAc)1 (Man)1 (Rib-ol)2 (P)3 (Ser/Thr)1 => (GalNAc)1 (GlcNAc)1 (Man)1 (Rib-ol)2 (Xyl)1 (P)3 (Ser/Thr)1. UDP-D-xylose + G13094 <=> UDP + G13095 (R12244, EC 2.4.2.61). Catalysed by alpha-dystroglycan beta1,4-xylosyltransferase: rxylt1.S (446820).
(9) (GalNAc)1 (GlcNAc)1 (Man)1 (Rib-ol)2 (Xyl)1 (P)3 (Ser/Thr)1 => (GalNAc)1 (GlcA)1 (GlcNAc)1 (Man)1 (Rib-ol)2 (Xyl)1 (P)3 (Ser/Thr)1. G13095 + UDP-D-glucuronate <=> G13096 + UDP (R12296, EC 2.4.1.-). Catalysed by beta-1,4-glucuronyltransferase 1: b4gat1.L (108713949).
(10) (GalNAc)1 (GlcA)1 (GlcNAc)1 (Man)1 (Rib-ol)2 (Xyl)1 (P)3 (Ser/Thr)1 => (GalNAc)1 (GlcA)1 (GlcNAc)1 (Man)1 (Rib-ol)2 (Xyl)2 (P)3 (Ser/Thr)1. G13096 + UDP-D-xylose <=> G13097 + UDP (R12297, EC 2.4.2.-). Catalysed by glycosyltransferase-like protein LARGE: large2.S (398936), large2.L (734944), large1.S (108712551), large1.L (108704366).
(11) (GalNAc)1 (GlcA)1 (GlcNAc)1 (Man)1 (Rib-ol)2 (Xyl)2 (P)3 (Ser/Thr)1 => (GalNAc)1 (GlcA)2 (GlcNAc)1 (Man)1 (Rib-ol)2 (Xyl)2 (P)3 (Ser/Thr)1. G13097 + UDP-D-glucuronate <=> G13098 + UDP (R12298, EC 2.4.1.-). Catalysed by glycosyltransferase-like protein LARGE: large2.S, large2.L, large1.S, large1.L.

Further reactions:
- (Man)1 (Ser/Thr)1 => (GlcNAc)1 (Man)1 (Ser/Thr)1. UDP-N-acetyl-D-glucosamine + G13027 <=> UDP + G13026 (R07619, EC 2.4.1.-). Catalysed by beta-1,2-N-acetylglucosaminyltransferase: pomgnt1.S (495292), pomgnt1.L (414570).
- (GlcNAc)1 (Man)1 (Ser/Thr)1 => (GlcNAc)2 (Man)1 (Ser/Thr)1. UDP-N-acetyl-D-glucosamine + G13026 <=> UDP + G13028 (R07621, EC 2.4.1.-). Catalysed by mannosyl alpha-1,6-glycoprotein beta-1,6-N-acetyl-glucosaminyltransferase, isozyme B: mgat5b.S (108702220), mgat5b.L (108701139).

Other genes on the map:
- b4galt1.S (108706812): beta-1,4-galactosyltransferase 1 [K07966; EC 2.4.1.22, 2.4.1.90, 2.4.1.38, 2.4.1.-]
- 108712940: beta-1,4-galactosyltransferase 1 isoform X1 [K07966; EC 2.4.1.22, 2.4.1.90, 2.4.1.38, 2.4.1.-]
- b4galt1l.L (108712957): beta-1,4-galactosyltransferase 1 [K07966; EC 2.4.1.22, 2.4.1.90, 2.4.1.38, 2.4.1.-]
- b4galt1.L (108712215): beta-1,4-galactosyltransferase 1 [K07966; EC 2.4.1.22, 2.4.1.90, 2.4.1.38, 2.4.1.-]
- b4galt1.2.L (108712216): beta-1,4-galactosyltransferase 1 [K07966; EC 2.4.1.22, 2.4.1.90, 2.4.1.38, 2.4.1.-]
- b4galt1l.S (108704693): beta-1,4-galactosyltransferase 1 [K07966; EC 2.4.1.22, 2.4.1.90, 2.4.1.38, 2.4.1.-]
- b4galt1.2.S (108706813): beta-1,4-galactosyltransferase 1 [K07966; EC 2.4.1.22, 2.4.1.90, 2.4.1.38, 2.4.1.-]
- b4galt2.S (100190782): UDP-Gal:betaGlcNAc beta 1,4- galactosyltransferase, polypeptide 2 S homeolog [K07967; EC 2.4.1.22, 2.4.1.90, 2.4.1.38, 2.4.1.-]
- b4galt2.L (108714282): beta-1,4-galactosyltransferase 2 [K07967; EC 2.4.1.22, 2.4.1.90, 2.4.1.38, 2.4.1.-]
- b4galt3.S (414540): uncharacterized protein LOC414540 [K07968; EC 2.4.1.90, 2.4.1.38, 2.4.1.-]
- b4galt3l2.S (446718): UDP-Gal:betaGlcNAc beta 1,4- galactosyltransferase, polypeptide 3 like 2S homeolog [K07968; EC 2.4.1.90, 2.4.1.38, 2.4.1.-]
- b4galt3.L (379106): beta-1,4-galactosyltransferase 3 L homeolog [K07968; EC 2.4.1.90, 2.4.1.38, 2.4.1.-]
- b4galt3l1.L (496041): beta-1,4-galactosyltransferase 3-like 1 L homeolog [K07968; EC 2.4.1.90, 2.4.1.38, 2.4.1.-]
- b4galt3l2.L (108696936): beta-1,4-galactosyltransferase 3 [K07968; EC 2.4.1.90, 2.4.1.38, 2.4.1.-]
- b4galt3l1.S (108709275): beta-1,4-galactosyltransferase 3 [K07968; EC 2.4.1.90, 2.4.1.38, 2.4.1.-]
- st3gal-iii (100462908): st3Gal-III protein [K00781; EC 2.4.3.6]
- 108715547: CMP-N-acetylneuraminate-beta-1,4-galactoside alpha-2,3-sialyltransferase isoform X1 [K00781; EC 2.4.3.6]
- b3gat1l.L (494776): beta-1,3-glucuronyltransferase 1 like L homeolog precursor [K00735; EC 2.4.1.135]
- 108713680: galactosylgalactosylxylosylprotein 3-beta-glucuronosyltransferase 1 [K00735; EC 2.4.1.135]
- b3gat1.S (108697547): galactosylgalactosylxylosylprotein 3-beta-glucuronosyltransferase 1 isoform X2 [K00735; EC 2.4.1.135]
- b3gat1.L (108696374): galactosylgalactosylxylosylprotein 3-beta-glucuronosyltransferase 1 isoform X1 [K00735; EC 2.4.1.135]
- b3gat1l.S (108709276): galactosylgalactosylxylosylprotein 3-beta-glucuronosyltransferase 1 [K00735; EC 2.4.1.135]
- b3gat2.S (733177): beta-1,3-glucuronyltransferase 2 S homeolog [K10157; EC 2.4.1.135]
- b3gat2.L (108716933): galactosylgalactosylxylosylprotein 3-beta-glucuronosyltransferase 2 isoform X2 [K10157; EC 2.4.1.135]
- chst10.L (444281): carbohydrate sulfotransferase 10 precursor [K09674; EC 2.8.2.-]
- fut9.S (100337597): fucosyltransferase 9 (alpha (1,3) fucosyltransferase) S homeolog [K03663; EC 2.4.1.152]
- fut9.L (108716340): 4-galactosyl-N-acetylglucosaminide 3-alpha-L-fucosyltransferase 9 [K03663; EC 2.4.1.152]
- fut6.2.L (100337596): fucosyltransferase 6 gene 2 L homeolog [K07632; EC 2.4.1.-]
- fut4.S (108710013): alpha-(1,3)-fucosyltransferase 4 [K07632; EC 2.4.1.-]

Compounds on the reference map, across all species:
CTP; CDP-ribitol; D-Ribitol 5-phosphate; [Protein]-L-serine; Dolichyl phosphate D-mannose; (GlcNAc)1 (Man)1 (Ser/Thr)1; (Man)1 (Ser/Thr)1; (GlcNAc)2 (Man)1 (Ser/Thr)1; (Gal)1 (GlcA)1 (GlcNAc)1 (Man)1 (Ser/Thr)1; (Gal)2 (GlcA)1 (GlcNAc)2 (Man)1 (Ser/Thr)1; O-Mannose core M1; (Gal)1 (GlcNAc)1 (Man)1 (Neu5Ac)1 (Ser/Thr)1; O-Mannose core M2; (GlcNAc)1 (Man)1 (Ser/Thr)1; (Gal)1 (GlcA)1 (GlcNAc)1 (Man)1 (S)1 (Ser/Thr)1; (Gal)2 (GlcA)1 (GlcNAc)2 (Man)1 (S)1 (Ser/Thr)1; (Gal)2 (GlcNAc)2 (Man)1 (Neu5Ac)2 (Ser/Thr)1; O-mannose core M3; Phospho-core M3; (GalNAc)1 (GlcNAc)1 (Man)1 (Rib-ol)1 (P)2 (Ser/Thr)1; (GalNAc)1 (GlcNAc)1 (Man)1 (Rib-ol)2 (P)3 (Ser/Thr)1; (GalNAc)1 (GlcNAc)1 (Man)1 (Rib-ol)2 (Xyl)1 (P)3 (Ser/Thr)1; (GalNAc)1 (GlcA)1 (GlcNAc)1 (Man)1 (Rib-ol)2 (Xyl)1 (P)3 (Ser/Thr)1; (GalNAc)1 (GlcA)1 (GlcNAc)1 (Man)1 (Rib-ol)2 (Xyl)2 (P)3 (Ser/Thr)1; (GalNAc)1 (GlcA)2 (GlcNAc)1 (Man)1 (Rib-ol)2 (Xyl)2 (P)3 (Ser/Thr)1; (GalNAc)1 (GlcA)2 (GlcNAc)1 (Man)1 (Rib-ol)2 (Xyl)2 (*)1 (P)3 (Ser/Thr)1; (Gal)1 (GlcNAc)1 (LFuc)1 (Man)1 (Ser/Thr)1

Modules complete in this genome:
- O-glycan biosynthesis, mannose type (core M3) (M00872)

Related pathways:
- N-Glycan biosynthesis

References:
- Praissman JL and Wells L. Mammalian O-mannosylation pathway: glycan structures, enzymes, and protein substrates. Biochemistry 53:3066-78 (2014) doi:10.1021/bi500153y
- Stalnaker SH et al. Mammalian O-mannosylation: unsolved questions of structure/function. Curr Opin Struct Biol 21:603-9 (2011) doi:10.1016/j.sbi.2011.09.001
- Kanagawa M et al. Identification of a Post-translational Modification with Ribitol-Phosphate and Its Defect in Muscular Dystrophy. Cell Rep 14:2209-23 (2016) doi:10.1016/j.celrep.2016.02.017
- Manya H et al. The Muscular Dystrophy Gene TMEM5 Encodes a Ribitol beta1,4-Xylosyltransferase Required for the Functional Glycosylation of Dystroglycan. J Biol Chem 291:24618-24627 (2016) doi:10.1074/jbc.M116.751917
